One subsystem of EMBL GEMs Castellaniella caeni NBRC 101664, a genome-scale metabolic model of Castellaniella caeni NBRC 101664: 6 reactions and 4 genes.
The model file names no subsystems; reactions are grouped by the subsystem or pathway that their identifiers have in BiGG, VMH, KEGG or MetaCyc, so a group may be only a fragment of its pathway.

1. Acyl Carrier Protein Synthase, EC 3.6.1.-
   CoA + H2O => 2 H+ + Pantetheine 4'-phosphate + Adenosine 3',5'-bisphosphate  (cytosol)
   Genes: WP_084386423.1

2. Hydroxymethylpyrimidine kinase (CTP)
   4-Amino-5-hydroxymethyl-2-methylpyrimidine + CTP => 4-Amino-2-methyl-5-phosphomethylpyrimidine + CDP + H+  (cytosol)
   Genes: WP_066454997.1

3. Hydroxymethylpyrimidine kinase (UTP)
   4-Amino-5-hydroxymethyl-2-methylpyrimidine + UTP => 4-Amino-2-methyl-5-phosphomethylpyrimidine + H+ + UDP  (cytosol)
   Genes: WP_066454997.1

4. Hydroxymethylpyrimidine kinase (GTP)
   4-Amino-5-hydroxymethyl-2-methylpyrimidine + GTP => 4-Amino-2-methyl-5-phosphomethylpyrimidine + GDP + H+  (cytosol)
   Genes: WP_066454997.1

5. 2C-methyl-D-erythritol 2,4 cyclodiphosphate dehydratase
   2-C-methyl-D-erythritol 2,4-cyclodiphosphate + H+ + Ferredoxin (reduced form 4:2) => 1-hydroxy-2-methyl-2-(E)-butenyl 4-diphosphate + H2O + Ferredoxin (oxidized form 4:2)  (cytosol)
   Genes: WP_066452864.1

6. Phosphopantothenate-cysteine ligase, EC 6.3.2.5
   D-4'-Phosphopantothenate + CTP + L-Cysteine => N-((R)-4-Phosphopantothenoyl)-L-cysteine + CDP + H+ + Phosphate  (cytosol)
   Genes: WP_066455851.1

Subsystem: Vitamins and Cofactor Biosynthesis